A KEGG organism pathway
Organism: Bos indicus (zebu cattle) (Eukaryotes > Animals > Mammals > Artiodactyla)
Genes are placed on KEGG's reference pathway by orthology. The organism may not use every step.

Interactions and regulation (reference wiring, genes placed by orthology):
- Key: -> activation, -| inhibition, => induced expression, =| repressed expression, --- binding, -+- dissociation, ..> indirect effect, -/- lost interaction, ... state change.
- D-Fructose -> PIK3R3 group (PIK3R3, PIK3R2, PIK3R1, PIK3CA, PIK3CB, PIK3CD)
- PIK3R3 group -> Phosphatidylinositol-3,4,5-trisphosphate
- Phosphatidylinositol-3,4,5-trisphosphate -> AKT3/AKT2
- AKT3/AKT2 -> 109570752 [SLC2A5] (indirect effect)
- the complex of TAS1R2 + TAS1R3 -> GNAT3
- GNAT3 -> PLCB3 group (PLCB3, PLCB2, PLCB1, PLCB4)
- PLCB3 group -> Diacylglycerol
- Diacylglycerol -> PRKCB
- PRKCB -> SLC2A2 (indirect effect)

Genes:
- HKDC1 (109553626): putative hexokinase HKDC1 [K00844; EC 2.7.1.1]
- HK1 (109553833): hexokinase-1 [K00844; EC 2.7.1.1]
- HK3 (109561886): hexokinase-3 [K00844; EC 2.7.1.1]
- 109565473: hexokinase-2-like [K00844; EC 2.7.1.1]
- HK2 (109565895): hexokinase-2 [K00844; EC 2.7.1.1]
- PIK3CA (109557823): LOW QUALITY PROTEIN: phosphatidylinositol 4,5-bisphosphate 3-kinase catalytic subunit alpha isoform [K00922; EC 2.7.1.153]
- PIK3CB (109559805): phosphatidylinositol 4,5-bisphosphate 3-kinase catalytic subunit beta isoform [K00922; EC 2.7.1.153]
- PIK3CD (109570415): phosphatidylinositol 4,5-bisphosphate 3-kinase catalytic subunit delta isoform [K00922; EC 2.7.1.153]
- G6PC3 (109573874): glucose-6-phosphatase 3 isoform X1 [K01084; EC 3.1.3.9]
- G6PC1 (109574284): glucose-6-phosphatase isoform X1 [K01084; EC 3.1.3.9]
- G6PC2 (109576447): glucose-6-phosphatase 2 [K01084; EC 3.1.3.9]
- 109556000: alpha-amylase 2B [K01176; EC 3.2.1.1]
- AMY2B (109556002): alpha-amylase 2B [K01176; EC 3.2.1.1]
- SI (109564411): sucrase-isomaltase, intestinal [K01203; EC 3.2.1.48, 3.2.1.10]
- LCT (109568203): lactase-phlorizin hydrolase [K01229; EC 3.2.1.108, 3.2.1.62]
- FXYD2 (109569778): sodium/potassium-transporting ATPase subunit gamma isoform X1 [K01538]
- ATP1A1 (109555876): sodium/potassium-transporting ATPase subunit alpha-1 [K01539; EC 7.2.2.13]
- ATP1A3 (109571737): LOW QUALITY PROTEIN: sodium/potassium-transporting ATPase subunit alpha-3 [K01539; EC 7.2.2.13]
- ATP1A4 (109578704): sodium/potassium-transporting ATPase subunit alpha-4 [K01539; EC 7.2.2.13]
- 109578722: sodium/potassium-transporting ATPase subunit alpha-2 [K01539; EC 7.2.2.13]
- ATP1B4 (109555144): protein ATP1B4 isoform X1 [K01540]
- ATP1B3 (109559642): sodium/potassium-transporting ATPase subunit beta-3 [K01540]
- ATP1B1 (109570324): sodium/potassium-transporting ATPase subunit beta-1 [K01540]
- ATP1B2 (109574423): sodium/potassium-transporting ATPase subunit beta-2 [K01540]
- PIK3R3 (109556345): phosphoinositide-3-kinase regulatory subunit alpha/beta/delta [K02649]
- PIK3R2 (109561418): phosphatidylinositol 3-kinase regulatory subunit beta [K02649]
- PIK3R1 (109574805): LOW QUALITY PROTEIN: phosphatidylinositol 3-kinase regulatory subunit alpha [K02649]
- AKT3 (109570286): RAC-gamma serine/threonine-protein kinase isoform X1 [K04456; EC 2.7.11.1]
- AKT2 (109572496): RAC-beta serine/threonine-protein kinase [K04456; EC 2.7.11.1]
- TAS1R2 (109577204): taste receptor type 1 member 2 [K04625]
- TAS1R3 (109570333): taste receptor type 1 member 3 [K04626]
- CACNA1D (109576190): voltage-dependent L-type calcium channel subunit alpha-1D isoform X1 [K04851]
- PLCB3 (109554384): 1-phosphatidylinositol 4,5-bisphosphate phosphodiesterase beta-3 [K05858; EC 3.1.4.11]
- PLCB2 (109564927): LOW QUALITY PROTEIN: 1-phosphatidylinositol 4,5-bisphosphate phosphodiesterase beta-2 [K05858; EC 3.1.4.11]
- PLCB1 (109567852): 1-phosphatidylinositol 4,5-bisphosphate phosphodiesterase beta-1 isoform X1 [K05858; EC 3.1.4.11]
- PLCB4 (109567854): 1-phosphatidylinositol 4,5-bisphosphate phosphodiesterase beta-4 isoform X1 [K05858; EC 3.1.4.11]
- SLC2A2 (109558192): solute carrier family 2, facilitated glucose transporter member 2 [K07593]
- 109570752: MFS transporter, SP family, solute carrier family 2 (facilitated glucose/fructose transporter), member 5 [K08143]
- SLC37A4 (109569614): glucose-6-phosphate exchanger SLC37A4 isoform X1 [K08171]
- MGAM2 (109557962): putative maltase-glucoamylase-like protein FLJ16351 [K12047; EC 3.2.1.20, 3.2.1.3]
- 109570972: sodium/glucose cotransporter 1-like [K14158]
- SLC5A1 (109571150): sodium/glucose cotransporter 1 [K14158]
- PRKCB (109578560): protein kinase C beta type isoform X1 [K19662; EC 2.7.11.13]
- GNAT3 (109558084): guanine nucleotide-binding protein G(t) subunit alpha-3 [K19729]

The pathway described above: Carbohydrate digestion and absorption - Bos indicus (zebu cattle)
KEGG pathway biu04973
Class: Organismal Systems > Digestive system
